External stimuli response > symbiont > symbiosis signalling pathway > ubiquitin E3 ligase (CERBERUS/LIN)
Zoysia japonica ssp. nagirizaki, MapMan bin assignment (PLAZA 5.0)

Identifier: 26.10.1.9
Parent bin: External stimuli response > symbiont > symbiosis signalling pathway

Genes assigned to this bin (1):
- Zjn_sc00026.1.g00430.1.sm.mkhc
